Purine synthesis in Sphingobium amiense NBRC 102518
Subsystem of AGORA2 Sphingobium amiense NBRC 102518, a genome-scale metabolic model of Sphingobium amiense NBRC 102518, version 2.01. It holds 11 reactions and 12 genes.

1. adenylsuccinate lyase (ADSL1r), EC 4.3.2.2
   N6-(1,2-Dicarboxyethyl)-AMP ⇌ AMP + Fumarate  (cytosol)
   Genes: SAM01S_RS04255
   Rhea 16856; KEGG R01083; MetaNetX MNXR95493

2. adenylosuccinate lyase (ADSL2r), EC 4.3.2.2
   (S)-2-[5-Amino-1-(5-phospho-D-ribosyl)imidazole-4-carboxamido]succinate ⇌ 5-Amino-1-(5-Phospho-D-ribosyl)imidazole-4-carboxamide + Fumarate  (cytosol)
   Genes: SAM01S_RS04255
   MetaNetX MNXR95494

3. Phosphoribosylaminoimidazolecarboxamide Formyltransferase (AICART), EC 2.1.2.3
   10-Formyltetrahydrofolate + 5-Amino-1-(5-Phospho-D-ribosyl)imidazole-4-carboxamide ⇌ 5-Formamido-1-(5-phospho-D-ribosyl)imidazole-4-carboxamide + 5,6,7,8-Tetrahydrofolate  (cytosol)
   Genes: SAM01S_RS08285 and SAM01S_RS08285
   Rhea 22195; KEGG R04560; MetaNetX MNXR95639

4. IMP Cyclohydrolase (IMPC), EC 2.1.2.3, 3.5.4.10
   Water + IMP ⇌ 5-Formamido-1-(5-phospho-D-ribosyl)imidazole-4-carboxamide  (cytosol)
   Genes: SAM01S_RS08285 and SAM01S_RS08285
   Rhea 18448; KEGG R01127; MetaNetX MNXR100783

5. Glutamine Phosphoribosyldiphosphate Amidotransferase (GLUPRT), EC 2.4.2.14
   L-glutamine + Water + 5-Phospho-alpha-D-ribose 1-diphosphate → L-glutamate + Diphosphate + 5-Phospho-beta-D-ribosylamine  (cytosol)
   Genes: SAM01S_RS05130
   Rhea 14908; KEGG R01072; MetaNetX MNXR100287

6. phosphoribosylglycinamide synthetase (PRAGS), EC 6.3.4.13
   ATP + Glycine + 5-Phospho-beta-D-ribosylamine → ADP + N1-(5-Phospho-D-ribosyl)glycinamide + proton + hydrogenphosphate  (cytosol)
   Genes: SAM01S_RS08050
   MetaNetX MNXR69784

7. phosphoribosylglycinamide formyltransferase, irreversible (GARFTi), EC 2.1.2.2
   10-Formyltetrahydrofolate + N1-(5-Phospho-D-ribosyl)glycinamide → N2-Formyl-N1-(5-phospho-D-ribosyl)glycinamide + proton + 5,6,7,8-Tetrahydrofolate  (cytosol)
   Genes: SAM01S_RS21770
   MetaNetX MNXR2551

8. Phosphoribosylformylglycinamidine Synthase (PRFGS), EC 6.3.5.3
   ATP + N2-Formyl-N1-(5-phospho-D-ribosyl)glycinamide + L-glutamine + Water → ADP + 2-(Formamido)-N1-(5-phospho-D-ribosyl)acetamidine + L-glutamate + proton + hydrogenphosphate  (cytosol)
   Genes: SAM01S_RS02905 and SAM01S_RS07635 and SAM01S_RS02900
   MetaNetX MNXR103165

9. phosphoribosylaminoimidazole synthase (PRAIS), EC 6.3.3.1
   ATP + 2-(Formamido)-N1-(5-phospho-D-ribosyl)acetamidine → ADP + 5-amino-1-(5-phospho-D-ribosyl)imidazole + 2 proton + hydrogenphosphate  (cytosol)
   Genes: SAM01S_RS09925
   MetaNetX MNXR103157

10. Phosphoribosylaminoimidazole carboxylase (AIRC4), EC 4.1.1.21
   5-amino-1-(5-phospho-D-ribosyl)imidazole + ATP + Bicarbonate → 5-amino-1-(5-phospho-D-ribosyl)imidazole-4-carboxylate + ADP + proton + hydrogenphosphate  (cytosol)
   Genes: SAM01S_RS17935 and SAM01S_RS17930
   MetaNetX MNXR79878

11. phosphoribosylaminoimidazolesuccinocarboxamide synthase (PRASCSi), EC 6.3.2.6
   5-amino-1-(5-phospho-D-ribosyl)imidazole-4-carboxylate + L-aspartate + ATP → (S)-2-[5-Amino-1-(5-phospho-D-ribosyl)imidazole-4-carboxamido]succinate + ADP + proton + hydrogenphosphate  (cytosol)
   Genes: SAM01S_RS02890
   MetaNetX MNXR103158

Genes: SAM01S_RS04255, SAM01S_RS08285, SAM01S_RS17935, SAM01S_RS17930, SAM01S_RS21770, SAM01S_RS05130, SAM01S_RS08050, SAM01S_RS09925, SAM01S_RS02890, SAM01S_RS02905, SAM01S_RS07635, SAM01S_RS02900